# Valine, leucine and isoleucine degradation - Streptacidiphilus sp. P02-A3a
KEGG pathway strh00280
Organism: Streptacidiphilus sp. P02-A3a (Prokaryotes > Bacteria > Actinomycetota > Streptacidiphilus)
The steps and any description are KEGG's general ones. This genome's genes are matched to them by orthology.
Class: Metabolism > Amino acid metabolism

Propanoyl-CoA metabolism, propanoyl-CoA => succinyl-CoA (module M00741, complete in this genome):
Step 1: Propanoyl-CoA => (S)-Methylmalonyl-CoA. ATP + Propanoyl-CoA + HCO3- <=> ADP + Orthophosphate + (S)-Methylmalonyl-CoA (R01859, EC 6.4.1.3). Catalysed by acetyl-CoA/propionyl-CoA/long-chain acyl-CoA carboxylase, biotin carboxylase, biotin carboxyl carrier protein: GXP74_05780; propionyl-CoA/long-chain acyl-CoA carboxylase carboxyl transferase subunit: GXP74_05805; acyl-CoA carboxylase epsilon subunit: GXP74_05800.
Step 2: (S)-Methylmalonyl-CoA <=> (R)-Methylmalonyl-CoA. (R)-Methylmalonyl-CoA <=> (S)-Methylmalonyl-CoA (R02765, EC 5.1.99.1). Catalysed by methylmalonyl-CoA/ethylmalonyl-CoA epimerase: GXP74_28575, mce (GXP74_33925).
Step 3: (R)-Methylmalonyl-CoA <=> Succinyl-CoA (R00833, EC 5.4.99.2). Catalysed by methylmalonyl-CoA mutase: mutA (GXP74_24565), scpA (GXP74_24570).

Leucine degradation, leucine => acetoacetate + acetyl-CoA (module M00036, partly present):
Step 1: L-Leucine <=> 4-Methyl-2-oxopentanoate. L-Leucine + 2-Oxoglutarate <=> 4-Methyl-2-oxopentanoate + L-Glutamate (R01090, EC 2.6.1.42). Catalysed by branched-chain amino acid aminotransferase: GXP74_13945, GXP74_33255.
Step 2: 4-Methyl-2-oxopentanoate + Enzyme N6-(lipoyl)lysine => [Dihydrolipoyllysine-residue (2-methylpropanoyl)transferase] S-(3-methylbutanoyl)dihydrolipoyllysine. 4-Methyl-2-oxopentanoate + Thiamin diphosphate <=> 3-Methyl-1-hydroxybutyl-ThPP + CO2 (R07601, EC 1.2.4.4). Catalysed by 2-oxoisovalerate dehydrogenase E1 component subunit alpha: pdhA (GXP74_00220), pdhA (GXP74_39240); 2-oxoisovalerate dehydrogenase E1 component subunit beta: GXP74_00215, GXP74_39245. Then: 3-Methyl-1-hydroxybutyl-ThPP + Enzyme N6-(lipoyl)lysine <=> [Dihydrolipoyllysine-residue (2-methylpropanoyl)transferase] S-(3-methylbutanoyl)dihydrolipoyllysine + Thiamin diphosphate (R07602, EC 1.2.4.4). Catalysed by 2-oxoisovalerate dehydrogenase E1 component subunit alpha: pdhA; 2-oxoisovalerate dehydrogenase E1 component subunit beta: GXP74_00215, GXP74_39245.
Step 3: [Dihydrolipoyllysine-residue (2-methylpropanoyl)transferase] S-(3-methylbutanoyl)dihydrolipoyllysine => 3-Methylbutanoyl-CoA + Enzyme N6-(dihydrolipoyl)lysine. 3-Methylbutanoyl-CoA + Enzyme N6-(dihydrolipoyl)lysine <=> CoA + [Dihydrolipoyllysine-residue (2-methylpropanoyl)transferase] S-(3-methylbutanoyl)dihydrolipoyllysine (R04097, EC 2.3.1.168). Catalysed by 2-oxoisovalerate dehydrogenase E2 component (dihydrolipoyl transacylase): GXP74_00210, GXP74_39250.
Step 4: Enzyme N6-(dihydrolipoyl)lysine => Enzyme N6-(lipoyl)lysine. Enzyme N6-(dihydrolipoyl)lysine + NAD+ <=> Enzyme N6-(lipoyl)lysine + NADH + H+ (R07618, EC 1.8.1.4). Catalysed by dihydrolipoyl dehydrogenase: lpdA (GXP74_09815), lpdA (GXP74_24930).
Step 5: From the product of step 3: 3-Methylbutanoyl-CoA => 3-Methylcrotonyl-CoA. 3-Methylbutanoyl-CoA + FAD <=> 3-Methylcrotonyl-CoA + FADH2 (R04095, EC 1.3.8.7). Catalysed by acyl-CoA dehydrogenase: GXP74_14515, GXP74_17610, GXP74_29850.
Step 6: 3-Methylcrotonyl-CoA => 3-Methylglutaconyl-CoA. ATP + 3-Methylcrotonyl-CoA + HCO3- <=> ADP + Orthophosphate + 3-Methylglutaconyl-CoA (R04138, EC 6.4.1.4). Catalysed by 3-methylcrotonyl-CoA carboxylase alpha subunit: GXP74_06950; 3-methylcrotonyl-CoA carboxylase beta subunit: GXP74_06955.
Step 7: 3-Methylglutaconyl-CoA <=> (S)-3-Hydroxy-3-methylglutaryl-CoA. Reaction R02085. No gene is listed for this step.
Step 8: (S)-3-Hydroxy-3-methylglutaryl-CoA => Acetoacetate. (S)-3-Hydroxy-3-methylglutaryl-CoA <=> Acetyl-CoA + Acetoacetate (R01360, EC 4.1.3.4). Catalysed by hydroxymethylglutaryl-CoA lyase: GXP74_06945.

Further reactions:
  3-Methyl-2-oxobutanoic acid + Thiamin diphosphate => 2-Methyl-1-hydroxypropyl-ThPP. 3-Methyl-2-oxobutanoic acid + Thiamin diphosphate <=> 2-Methyl-1-hydroxypropyl-ThPP + CO2 (R07599, EC 1.2.4.4). Catalysed by 2-oxoisovalerate dehydrogenase E1 component subunit alpha: pdhA; 2-oxoisovalerate dehydrogenase E1 component subunit beta: GXP74_00215, GXP74_39245.
  2-Methyl-1-hydroxypropyl-ThPP + Enzyme N6-(lipoyl)lysine <=> [Dihydrolipoyllysine-residue (2-methylpropanoyl)transferase] S-(2-methylpropanoyl)dihydrolipoyllysine + Thiamin diphosphate (R07600, EC 1.2.4.4). Catalysed by 2-oxoisovalerate dehydrogenase E1 component subunit alpha: pdhA; 2-oxoisovalerate dehydrogenase E1 component subunit beta: GXP74_00215, GXP74_39245.
  (S)-3-Methyl-2-oxopentanoic acid + Thiamin diphosphate => 2-Methyl-1-hydroxybutyl-ThPP. (S)-3-Methyl-2-oxopentanoic acid + Thiamin diphosphate <=> 2-Methyl-1-hydroxybutyl-ThPP + CO2 (R07603, EC 1.2.4.4). Catalysed by 2-oxoisovalerate dehydrogenase E1 component subunit alpha: pdhA; 2-oxoisovalerate dehydrogenase E1 component subunit beta: GXP74_00215, GXP74_39245.
  Enzyme N6-(lipoyl)lysine + 2-Methyl-1-hydroxybutyl-ThPP => [Dihydrolipoyllysine-residue (2-methylpropanoyl)transferase] S-(2-methylbutanoyl)dihydrolipoyllysine + Thiamin diphosphate. 2-Methyl-1-hydroxybutyl-ThPP + Enzyme N6-(lipoyl)lysine <=> [Dihydrolipoyllysine-residue (2-methylpropanoyl)transferase] S-(2-methylbutanoyl)dihydrolipoyllysine + Thiamin diphosphate (R07604, EC 1.2.4.4). Catalysed by 2-oxoisovalerate dehydrogenase E1 component subunit alpha: pdhA; 2-oxoisovalerate dehydrogenase E1 component subunit beta: GXP74_00215, GXP74_39245.
  [Dihydrolipoyllysine-residue (2-methylpropanoyl)transferase] S-(2-methylbutanoyl)dihydrolipoyllysine => (S)-2-Methylbutanoyl-CoA + Enzyme N6-(dihydrolipoyl)lysine. (S)-2-Methylbutanoyl-CoA + Enzyme N6-(dihydrolipoyl)lysine <=> CoA + [Dihydrolipoyllysine-residue (2-methylpropanoyl)transferase] S-(2-methylbutanoyl)dihydrolipoyllysine (R03174, EC 2.3.1.168). Catalysed by 2-oxoisovalerate dehydrogenase E2 component (dihydrolipoyl transacylase): GXP74_00210, GXP74_39250.
  (S)-2-Methylbutanoyl-CoA => 2-Methylbut-2-enoyl-CoA. (S)-2-Methylbutanoyl-CoA + Acceptor <=> 2-Methylbut-2-enoyl-CoA + Reduced acceptor (R03172, EC 1.3.8.5, 1.3.8.7). Catalysed by acyl-CoA dehydrogenase: GXP74_14515, GXP74_17610, GXP74_29850; short-chain 2-methylacyl-CoA dehydrogenase: GXP74_06940.
  2-Methylbut-2-enoyl-CoA => (2S,3S)-3-Hydroxy-2-methylbutanoyl-CoA. (2S,3S)-3-Hydroxy-2-methylbutanoyl-CoA <=> 2-Methylbut-2-enoyl-CoA + H2O (R04204, EC 4.2.1.17). Catalysed by enoyl-CoA hydratase: GXP74_33710.
  2-Methylacetoacetyl-CoA => Propanoyl-CoA + Acetyl-CoA. Propanoyl-CoA + Acetyl-CoA <=> CoA + 2-Methylacetoacetyl-CoA (R00927, EC 2.3.1.16). Catalysed by acetyl-CoA acyltransferase: GXP74_08810, GXP74_08920, GXP74_18295, GXP74_25580, GXP74_31435.
  Acetyl-CoA <=> Acetoacetyl-CoA. 2 Acetyl-CoA <=> CoA + Acetoacetyl-CoA (R00238, EC 2.3.1.16, 2.3.1.9). Catalysed by acetyl-CoA C-acetyltransferase: GXP74_08810, GXP74_18295, GXP74_04665, GXP74_24135, GXP74_33920; acetyl-CoA acyltransferase: GXP74_08810, GXP74_08920, GXP74_18295, GXP74_25580, GXP74_31435.
  [Dihydrolipoyllysine-residue (2-methylpropanoyl)transferase] S-(2-methylpropanoyl)dihydrolipoyllysine => 2-Methylpropanoyl-CoA + Enzyme N6-(dihydrolipoyl)lysine. 2-Methylpropanoyl-CoA + Enzyme N6-(dihydrolipoyl)lysine <=> CoA + [Dihydrolipoyllysine-residue (2-methylpropanoyl)transferase] S-(2-methylpropanoyl)dihydrolipoyllysine (R02662, EC 2.3.1.168). Catalysed by 2-oxoisovalerate dehydrogenase E2 component (dihydrolipoyl transacylase): GXP74_00210, GXP74_39250.
  2-Methylpropanoyl-CoA => 2-Methylprop-2-enoyl-CoA. 2-Methylpropanoyl-CoA + Acceptor <=> 2-Methylprop-2-enoyl-CoA + Reduced acceptor (R02661, EC 1.3.8.5, 1.3.8.7). Catalysed by acyl-CoA dehydrogenase: GXP74_14515, GXP74_17610, GXP74_29850; short-chain 2-methylacyl-CoA dehydrogenase: GXP74_06940.
  2-Methylprop-2-enoyl-CoA => (S)-3-Hydroxyisobutyryl-CoA. 2-Methylprop-2-enoyl-CoA + H2O <=> (S)-3-Hydroxyisobutyryl-CoA (R04224, EC 4.2.1.17). Catalysed by enoyl-CoA hydratase: GXP74_33710.
  (S)-3-Hydroxyisobutyrate <=> (S)-Methylmalonate semialdehyde. (S)-3-Hydroxyisobutyrate + NAD+ <=> (S)-Methylmalonate semialdehyde + NADH + H+ (R05066, EC 1.1.1.31). Catalysed by 3-hydroxyisobutyrate dehydrogenase: GXP74_17440, GXP74_25765.
  (S)-Methylmalonate semialdehyde => Methylmalonate. (S)-Methylmalonate semialdehyde + NAD+ + H2O <=> Methylmalonate + NADH + H+ (R03869, EC 1.2.1.3). Catalysed by aldehyde dehydrogenase (NAD+): GXP74_08850, GXP74_09290, GXP74_18730, GXP74_34595.
  3-Methylcrotonyl-CoA <=> 3-Hydroxyisovaleryl-CoA. 3-Hydroxyisovaleryl-CoA <=> 3-Methylcrotonyl-CoA + H2O (R04137, EC 4.2.1.17). Catalysed by enoyl-CoA hydratase: GXP74_33710.
  Acetoacetate => Acetoacetyl-CoA. ATP + Acetoacetate + CoA <=> AMP + Diphosphate + Acetoacetyl-CoA (R01357, EC 6.2.1.16). Catalysed by acetoacetyl-CoA synthetase: GXP74_17375, GXP74_24005.
  L-Valine <=> 3-Methyl-2-oxobutanoic acid. L-Valine + 2-Oxoglutarate <=> 3-Methyl-2-oxobutanoic acid + L-Glutamate (R01214, EC 2.6.1.42). Catalysed by branched-chain amino acid aminotransferase: GXP74_13945, GXP74_33255.
  L-Valine <=> 3-Methyl-2-oxobutanoic acid. L-Valine + H2O + NAD+ <=> 3-Methyl-2-oxobutanoic acid + Ammonia + NADH + H+ (R01434, EC 1.4.1.23). Catalysed by valine dehydrogenase (NAD+): GXP74_38730.
  2-Methyl-3-oxopropanoate => Propanoyl-CoA. 2-Methyl-3-oxopropanoate + CoA + NAD+ <=> Propanoyl-CoA + CO2 + NADH + H+ (R00922, EC 1.2.1.27). Catalysed by malonate-semialdehyde dehydrogenase (acetylating) / methylmalonate-semialdehyde dehydrogenase: GXP74_32760.
  L-Isoleucine <=> (S)-3-Methyl-2-oxopentanoic acid. L-Isoleucine + 2-Oxoglutarate <=> (S)-3-Methyl-2-oxopentanoic acid + L-Glutamate (R02199, EC 2.6.1.42). Catalysed by branched-chain amino acid aminotransferase: GXP74_13945, GXP74_33255.
  L-3-Aminoisobutanoate <=> (S)-Methylmalonate semialdehyde. L-3-Aminoisobutanoate + 2-Oxoglutarate <=> (S)-Methylmalonate semialdehyde + L-Glutamate (R04188, EC 2.6.1.22). Catalysed by 4-aminobutyrate aminotransferase / (S)-3-amino-2-methylpropionate transaminase / 5-aminovalerate transaminase: gabT (GXP74_32725).

Modules complete in this genome:
  Propanoyl-CoA metabolism, propanoyl-CoA => succinyl-CoA (M00741)
